MapMan bin: Photosynthesis > photophosphorylation > photosystem II > PS-II complex > component PsbR
Species: Erigeron canadensis
Database: MapMan bin assignment (PLAZA 5.0)
Identifier: 1.1.1.2.8
Parent bin: Photosynthesis > photophosphorylation > photosystem II > PS-II complex

Genes assigned to this bin (1):
- ECA236G0888
